A KEGG organism pathway
Organism: Bacillus carboniphilus (Prokaryotes > Bacteria > Bacilli > Bacillus)
The steps and any description are KEGG's general ones. This genome's genes are matched to them by orthology.

Reactions
1-Hydroxymethylnaphthalene => 1-Naphthaldehyde. 1-Hydroxymethylnaphthalene + NAD+ <=> 1-Naphthaldehyde + NADH + H+ (R06917, EC 1.1.1.1). Catalysed by acetaldehyde dehydrogenase / alcohol dehydrogenase: adhE (LC087_17380).
(2-Naphthyl)methanol => 2-Naphthaldehyde. (2-Naphthyl)methanol + NAD+ <=> 2-Naphthaldehyde + NADH + H+ (R06927, EC 1.1.1.1). Catalysed by acetaldehyde dehydrogenase / alcohol dehydrogenase: adhE.

The pathway described above: Naphthalene degradation - Bacillus carboniphilus
KEGG pathway bcao00626
Class: Metabolism > Xenobiotics biodegradation and metabolism
